EMBL GEMs Nitrosococcus halophilus Nc 4: Murein Biosynthesis
Organism: Nitrosococcus halophilus Nc 4
11 reactions and 5 genes.
The model file names no subsystems; reactions are grouped by the subsystem or pathway that their identifiers have in BiGG, VMH, KEGG or MetaCyc, so a group may be only a fragment of its pathway.

1. Murein D,D-carboxypeptidase (murein5p3p) (periplasm) (MDDCP5pp), EC 3.4.16.4
   H2O + Two linked disacharide pentapeptide and tripeptide murein units (uncrosslinked, middle of chain) → D-Alanine + Two linked disacharide tetrapeptide and tripeptide murein units (uncrosslinked, middle of chain)  (periplasm)
   Genes: WP_013031654.1

2. Murein polymerizing transglycosylase (MPTG)
   2 Undecaprenyl-diphospho-N-acetylmuramoyl-(N-acetylglucosamine)-L-ala-D-glu-meso-2,6-diaminopimeloyl-D-ala-D-ala [cytosol] → 2 H+ [cytosol] + 2 Undecaprenyl diphosphate [cytosol] + Two linked disacharide pentapeptide murein units (uncrosslinked, middle of chain) [periplasm]
   Genes: WP_013034753.1 or (WP_013031187.1 and WP_013034753.1)

3. Murein crosslinking transpeptidase 1A:(A2pm->D-ala) (periplasm) (MCTP1App)
   Two linked disacharide pentapeptide murein units (uncrosslinked, middle of chain) → D-Alanine + Two disacharide linked murein units, pentapeptide crosslinked tetrapeptide (A2pm->D-ala) (middle of chain)  (periplasm)
   Genes: WP_013031565.1 or WP_013031650.1 or WP_013034753.1

4. Murein D,D-carboxypeptidase (murein5px4p) (periplasm) (MDDCP1pp), EC 3.4.16.4
   H2O + Two disacharide linked murein units, pentapeptide crosslinked tetrapeptide (A2pm->D-ala) (middle of chain) → D-Alanine + Two disacharide linked murein units, tetrapeptide corsslinked tetrapeptide (A2pm->D-ala) (middle of chain)  (periplasm)
   Genes: WP_013031654.1

5. Murein crosslinking transpeptidase 1B:(A2pm->A2pm) (periplasm) (MCTP1Bpp)
   Two linked disacharide pentapeptide murein units (uncrosslinked, middle of chain) → D-Alanyl-D-alanine + Two disacharide linked murein units, pentapeptide corsslinked tripeptide (A2pm->A2pm) (middle of chain)  (periplasm)
   Genes: WP_013034753.1

6. Murein L,D-carboxypeptidase (murein5px3p) (periplasm) (MLDCP3App), EC 3.4.17.13
   H2O + Two disacharide linked murein units, pentapeptide corsslinked tripeptide (A2pm->A2pm) (middle of chain) → D-Alanyl-D-alanine + Two disacharide linked murein units, tripeptide crosslinked tripeptide (A2pm->A2pm) (middle of chain)  (periplasm)

7. Murein D,D-carboxypeptidase (murein5p5p) (periplasm) (MDDCP3pp), EC 3.4.16.4
   H2O + Two linked disacharide pentapeptide murein units (uncrosslinked, middle of chain) → D-Alanine + Two linked disacharide pentapeptide and tetrapeptide murein units (uncrosslinked, middle of chain)  (periplasm)
   Genes: WP_013031654.1

8. Murein D,D-carboxypeptidase (murein5p4p) (periplasm) (MDDCP4pp), EC 3.4.16.4
   H2O + Two linked disacharide pentapeptide and tetrapeptide murein units (uncrosslinked, middle of chain) → D-Alanine + Two linked disacharide tetrapeptide murein units (uncrosslinked, middle of chain)  (periplasm)
   Genes: WP_013031654.1

9. Murein polymerizing transglycosylase 2 (three linked units) (MPTG2)
   Undecaprenyl-diphospho-N-acetylmuramoyl-(N-acetylglucosamine)-L-ala-D-glu-meso-2,6-diaminopimeloyl-D-ala-D-ala [cytosol] + Two linked disacharide pentapeptide murein units (uncrosslinked, middle of chain) [periplasm] → H+ [cytosol] + Undecaprenyl diphosphate [cytosol] + Three linked disacharide pentapeptide murein units (uncrosslinked, middle of chain) [periplasm]
   Genes: WP_013034753.1 or (WP_013031187.1 and WP_013034753.1)

10. Murein crosslinking transpeptidase 1A:(A2pm->D-ala) (periplasm) (MCTP2App)
   Three linked disacharide pentapeptide murein units (uncrosslinked, middle of chain) → 2 D-Alanine + Three disacharide linked murein units (pentapeptide crosslinked tetrapeptide (A2pm->D-ala) tetrapeptide corsslinked tetrapeptide (A2pm->D-ala)) (middle of chain)  (periplasm)
   Genes: WP_013031565.1 or WP_013031650.1 or WP_013034753.1

11. Murein D,D-carboxypeptidase (murein5px4px4p) (periplasm) (MDDCP2pp), EC 3.4.16.4
   H2O + Three disacharide linked murein units (pentapeptide crosslinked tetrapeptide (A2pm->D-ala) tetrapeptide corsslinked tetrapeptide (A2pm->D-ala)) (middle of chain) → D-Alanine + Three disacharide linked murein units (tetrapeptide crosslinked tetrapeptide (A2pm->D-ala) & tetrapeptide corsslinked tetrapeptide (A2pm->D-ala)) (middle of chain)  (periplasm)
   Genes: WP_013031654.1

Genes: WP_013031565.1, WP_013031650.1, WP_013034753.1, WP_013031654.1, WP_013031187.1